Organism: Amborella trichopoda
Source: MapMan bin assignment (PLAZA 5.0)

Genes assigned to this bin (1):
- ATR0824G128

MapMan bin: Redox homeostasis > thiol-based redox regulation > thioredoxin activities > F-type thioredoxin
Identifier: 10.4.3.1
Parent bin: Redox homeostasis > thiol-based redox regulation > thioredoxin activities
